Acetyl-CoA biosynthesis in Halalkalibacter krulwichiae

Class: Metabolic intermediate biosynthesis. Proteins placed by automatic annotation (unreviewed entries).

Sub-pathway: acetyl-CoA from acetate
Step 1 of 2: acetate kinase (EC 2.7.2.1). Genes: ackA (BkAM31D_18805, A0A1X9MHT3)
  acetate + ATP = acetyl phosphate + ADP [RHEA:11352]
